One subsystem of AGORA2 Clostridium senegalense JC122, a genome-scale metabolic model of Clostridium senegalense JC122, version 2.01: 12 reactions and 11 genes.

- 5-amino-1-(5-phospho-D-ribosyl)imidazole-4-carboxylate + H+ -> 5-amino-1-(5-phospho-D-ribosyl)imidazole + CO2 in the cytosol. 5aizc decarboxylase (EC 4.1.1.21), encoded by (CSGHG_RS09550 and unknown gene) or CSGHG_RS09550.
- Adenosine + H2O + H+ -> Inosine + Ammonium in the cytosol. Adenosine Deaminase (EC 3.5.4.4), encoded by CSGHG_RS15910.
- Inosine + phosphate <-> Hypoxanthine + alpha-D-Ribose 1-phosphate in the cytosol. Purine-Nucleoside Phosphorylase (Inosine) (EC 2.4.2.1, 2.4.2.15), encoded by CSGHG_RS02095 or CSGHG_RS05335.
- Deoxyinosine + phosphate <-> 2-Deoxy-D-ribose 1-phosphate + Hypoxanthine in the cytosol. Purine-Nucleoside Phosphorylase (Deoxyinosine) (EC 2.4.2.1, 2.4.2.4), encoded by CSGHG_RS02095 or CSGHG_RS05335.
- 2-deoxyadenosine + phosphate <-> 2-Deoxy-D-ribose 1-phosphate + Adenine in the cytosol. Purine-Nucleoside Phosphorylase (Deoxyadenosine) (EC 2.4.2.1), encoded by CSGHG_RS05335 or CSGHG_RS02095.
- Deoxyguanosine + phosphate <-> 2-Deoxy-D-ribose 1-phosphate + Guanine in the cytosol. Purine-Nucleoside Phosphorylase (Deoxyguanosine) (EC 2.4.2.1, 2.4.2.4), encoded by CSGHG_RS05335 or CSGHG_RS02095.
- Guanosine + phosphate <-> Guanine + alpha-D-Ribose 1-phosphate in the cytosol. Purine-Nucleoside Phosphorylase (Guanosine) (EC 2.4.2.1, 2.4.2.15), encoded by CSGHG_RS05335 or CSGHG_RS02095.
- Adenosine + H2O -> Adenine + D-ribose in the cytosol. adenosine hydrolase (EC 3.2.2.8), encoded by CSGHG_RS16795.
- H2O + IMP -> Inosine + phosphate in the cytosol. 5-Nucleotidase (IMP) (EC 3.1.3.5, 3.1.3.99), encoded by CSGHG_RS20475 or CSGHG_RS10820.
- NAD+ + (-)-Ureidoglycolate -> H+ + NADH + Oxalureate in the cytosol. ureidoglycolate dehydrogenase (EC 1.1.1.154), encoded by CSGHG_RS14720.
- NADP+ + (-)-Ureidoglycolate <-> H+ + NADPH + Oxalureate in the cytosol. (S)-urdglyc[c]:nad[c]P+ oxidoreductase (EC 1.1.1.154), encoded by CSGHG_RS14720.
- Diphosphate + Xanthosine 5-phosphate <-> 5-Phospho-alpha-D-ribose 1-diphosphate + Xanthine in the cytosol. Xanthine phosphoribosyltransferase, reversible (EC 2.4.2.22, 2.4.2.8), encoded by (CSGHG_RS16220 or CSGHG_RS04300) or CSGHG_RS05025.

Subsystem: Purine catabolism